S-adenosyl-L-methionine biosynthesis in Mesocricetus auratus

Class: Amino-acid biosynthesis. Proteins placed by automatic annotation (unreviewed entries).

Sub-pathway: S-adenosyl-L-methionine from L-methionine
Step 1 of 1: methionine adenosyltransferase (EC 2.5.1.6). Genes: Mat2a (A0A1U7QL04), Mat1a (A0A1U8CM83)
  L-methionine + ATP + H2O = S-adenosyl-L-methionine + phosphate + diphosphate [RHEA:21080]

Not placed at a step:
Other members. Genes: Mat2b (A0A1U7QPQ4)
